# Fatty acid degradation - Podospora pseudoanserina
KEGG pathway ppsa00071
Organism: Podospora pseudoanserina (Eukaryotes > Fungi > Ascomycetes > Sordariomycetes)
The steps and any description are KEGG's general ones. This genome's genes are matched to them by orthology.
Class: Metabolism > Lipid metabolism

beta-Oxidation (module M00087, partly present):
(1) Palmitoyl-CoA => trans-Hexadec-2-enoyl-CoA. Palmitoyl-CoA + FAD <=> trans-Hexadec-2-enoyl-CoA + FADH2 (R01279, EC 1.3.8.7). Catalysed by acyl-CoA dehydrogenase: QC764_116230, QC764_210530.
(2) trans-Hexadec-2-enoyl-CoA <=> (S)-3-Hydroxyhexadecanoyl-CoA. (S)-3-Hydroxyhexadecanoyl-CoA <=> trans-Hexadec-2-enoyl-CoA + H2O (R04738, EC 4.2.1.17). Catalysed by enoyl-CoA hydratase: QC764_710210, QC764_600075.
(3) (S)-3-Hydroxyhexadecanoyl-CoA <=> 3-Oxopalmitoyl-CoA. Reaction R04737. No gene is listed for this step.
(4) 3-Oxopalmitoyl-CoA <=> Tetradecanoyl-CoA + Acetyl-CoA. Tetradecanoyl-CoA + Acetyl-CoA <=> CoA + 3-Oxopalmitoyl-CoA (R03991, EC 2.3.1.16). Catalysed by acetyl-CoA acyltransferase 1: QC764_0064920, POT1 (QC764_0066030), QC764_300540.
(5) Tetradecanoyl-CoA => trans-Tetradec-2-enoyl-CoA. Tetradecanoyl-CoA + FAD <=> trans-Tetradec-2-enoyl-CoA + FADH2 (R03990, EC 1.3.8.7). Catalysed by acyl-CoA dehydrogenase: QC764_116230, QC764_210530.
(6) trans-Tetradec-2-enoyl-CoA <=> (S)-3-Hydroxytetradecanoyl-CoA. (S)-3-Hydroxytetradecanoyl-CoA <=> trans-Tetradec-2-enoyl-CoA + H2O (R04740, EC 4.2.1.17). Catalysed by enoyl-CoA hydratase: QC764_710210, QC764_600075.
(7) (S)-3-Hydroxytetradecanoyl-CoA <=> 3-Oxotetradecanoyl-CoA. Reaction R04739. No gene is listed for this step.
(8) 3-Oxotetradecanoyl-CoA <=> Lauroyl-CoA + Acetyl-CoA. Lauroyl-CoA + Acetyl-CoA <=> CoA + 3-Oxotetradecanoyl-CoA (R03858, EC 2.3.1.16). Catalysed by acetyl-CoA acyltransferase 1: QC764_0064920, POT1, QC764_300540.
(9) Lauroyl-CoA => 2-trans-Dodecenoyl-CoA. Lauroyl-CoA + FAD <=> 2-trans-Dodecenoyl-CoA + FADH2 (R03857, EC 1.3.8.7). Catalysed by acyl-CoA dehydrogenase: QC764_116230, QC764_210530.
(10) 2-trans-Dodecenoyl-CoA <=> (S)-3-Hydroxydodecanoyl-CoA. (S)-3-Hydroxydodecanoyl-CoA <=> 2-trans-Dodecenoyl-CoA + H2O (R04170, EC 4.2.1.17). Catalysed by enoyl-CoA hydratase: QC764_710210, QC764_600075.
(11) (S)-3-Hydroxydodecanoyl-CoA <=> 3-Oxododecanoyl-CoA. Reaction R04741. No gene is listed for this step.
(12) 3-Oxododecanoyl-CoA <=> Decanoyl-CoA + Acetyl-CoA. Decanoyl-CoA + Acetyl-CoA <=> CoA + 3-Oxododecanoyl-CoA (R04742, EC 2.3.1.16). Catalysed by acetyl-CoA acyltransferase 1: QC764_0064920, POT1, QC764_300540.
(13) Decanoyl-CoA => trans-Dec-2-enoyl-CoA. Decanoyl-CoA + FAD <=> trans-Dec-2-enoyl-CoA + FADH2 (R04754, EC 1.3.8.7). Catalysed by acyl-CoA dehydrogenase: QC764_116230, QC764_210530.
(14) trans-Dec-2-enoyl-CoA <=> (S)-Hydroxydecanoyl-CoA. (S)-Hydroxydecanoyl-CoA <=> trans-Dec-2-enoyl-CoA + H2O (R04744, EC 4.2.1.17). Catalysed by enoyl-CoA hydratase: QC764_710210, QC764_600075.
(15) (S)-Hydroxydecanoyl-CoA <=> 3-Oxodecanoyl-CoA. Reaction R04743. No gene is listed for this step.
(16) 3-Oxodecanoyl-CoA <=> Octanoyl-CoA + Acetyl-CoA. Octanoyl-CoA + Acetyl-CoA <=> CoA + 3-Oxodecanoyl-CoA (R03778, EC 2.3.1.16). Catalysed by acetyl-CoA acyltransferase 1: QC764_0064920, POT1, QC764_300540.
(17) Octanoyl-CoA => trans-Oct-2-enoyl-CoA. Octanoyl-CoA + FAD <=> trans-Oct-2-enoyl-CoA + FADH2 (R03777, EC 1.3.8.7). Catalysed by acyl-CoA dehydrogenase: QC764_116230, QC764_210530.
(18) trans-Oct-2-enoyl-CoA <=> (S)-3-Hydroxyoctanoyl-CoA. (S)-3-Hydroxyoctanoyl-CoA <=> trans-Oct-2-enoyl-CoA + H2O (R04746, EC 4.2.1.17). Catalysed by enoyl-CoA hydratase: QC764_710210, QC764_600075.
(19) (S)-3-Hydroxyoctanoyl-CoA <=> 3-Oxooctanoyl-CoA. Reaction R04745. No gene is listed for this step.
(20) 3-Oxooctanoyl-CoA <=> Hexanoyl-CoA + Acetyl-CoA. Hexanoyl-CoA + Acetyl-CoA <=> CoA + 3-Oxooctanoyl-CoA (R04747, EC 2.3.1.16). Catalysed by acetyl-CoA acyltransferase 1: QC764_0064920, POT1, QC764_300540.
(21) Hexanoyl-CoA => trans-Hex-2-enoyl-CoA. Hexanoyl-CoA + FAD <=> trans-Hex-2-enoyl-CoA + FADH2 (R04751, EC 1.3.8.5, 1.3.8.7). Catalysed by acyl-CoA dehydrogenase: QC764_116230, QC764_210530; short-chain 2-methylacyl-CoA dehydrogenase: QC764_608420.
(22) trans-Hex-2-enoyl-CoA <=> (S)-Hydroxyhexanoyl-CoA. (S)-Hydroxyhexanoyl-CoA <=> trans-Hex-2-enoyl-CoA + H2O (R04749, EC 4.2.1.17). Catalysed by enoyl-CoA hydratase: QC764_710210, QC764_600075.
(23) (S)-Hydroxyhexanoyl-CoA <=> 3-Oxohexanoyl-CoA. Reaction R04748. No gene is listed for this step.
(24) 3-Oxohexanoyl-CoA <=> Butanoyl-CoA + Acetyl-CoA. Acetyl-CoA + Butanoyl-CoA <=> CoA + 3-Oxohexanoyl-CoA (R01177, EC 2.3.1.16, 2.3.1.9). Catalysed by acetyl-CoA C-acetyltransferase: ERG10 (QC764_108990), QC764_601590; acetyl-CoA acyltransferase 1: QC764_0064920, POT1, QC764_300540.
(25) Butanoyl-CoA => Crotonoyl-CoA. Butanoyl-CoA + FAD <=> FADH2 + Crotonoyl-CoA (R01175, EC 1.3.8.7). Catalysed by acyl-CoA dehydrogenase: QC764_116230, QC764_210530; short-chain 2-methylacyl-CoA dehydrogenase: QC764_608420.
(26) Crotonoyl-CoA <=> (S)-3-Hydroxybutanoyl-CoA. (S)-3-Hydroxybutanoyl-CoA <=> Crotonoyl-CoA + H2O (R03026, EC 4.2.1.17). Catalysed by enoyl-CoA hydratase: QC764_710210, QC764_600075.
(27) (S)-3-Hydroxybutanoyl-CoA <=> Acetoacetyl-CoA. Reaction R01975. No gene is listed for this step.
(28) Acetoacetyl-CoA <=> Acetyl-CoA. 2 Acetyl-CoA <=> CoA + Acetoacetyl-CoA (R00238, EC 2.3.1.16, 2.3.1.9). Catalysed by acetyl-CoA C-acetyltransferase: ERG10, QC764_601590; acetyl-CoA acyltransferase 1: QC764_0064920, POT1, QC764_300540.

Further reactions:
* Hexadecanoic acid <=> Palmitoyl-CoA. ATP + Hexadecanoic acid + CoA <=> AMP + Palmitoyl-CoA + Diphosphate (R01280, EC 6.2.1.3). Catalysed by long-chain-fatty-acid---CoA ligase: FAA4_1 (QC764_303390), FAA2 (QC764_306950), FAA4_2 (QC764_406540).
* Glutaryl-CoA => Crotonoyl-CoA. Glutaryl-CoA + FAD <=> FADH2 + Crotonoyl-CoA + CO2 (R02487, EC 1.3.8.6). Catalysed by glutaryl-CoA dehydrogenase: QC764_509550.
* cis,cis-3,6-Dodecadienoyl-CoA <=> trans,cis-Lauro-2,6-dienoyl-CoA (R04756, EC 5.3.3.8). Catalysed by Delta3-Delta2-enoyl-CoA isomerase: ECI1 (QC764_705440).
* Primary alcohol <=> Aldehyde. Primary alcohol + NAD+ <=> Aldehyde + NADH + H+ (R00623, EC 1.1.1.1). Catalysed by S-(hydroxymethyl)glutathione dehydrogenase / alcohol dehydrogenase: FDH1_1 (QC764_202190); alcohol dehydrogenase, propanol-preferring: ADH1_1 (QC764_122350), ADH1_2 (QC764_307460).
* Aldehyde <=> Fatty acid. Aldehyde + NAD+ + H2O <=> Fatty acid + NADH + H+ (R00631, EC 1.2.1.3). Catalysed by aldehyde dehydrogenase (NAD+): ALD2 (QC764_0112860), QC764_404550, ALD5 (QC764_604990).
* Fatty acid => alpha-Hydroxy fatty acid. [Reduced NADPH---hemoprotein reductase] + Fatty acid + Oxygen <=> alpha-Hydroxy fatty acid + [Oxidized NADPH---hemoprotein reductase] + H2O (R04121, EC 1.14.14.1). Catalysed by cytochrome P450 / NADPH-cytochrome P450 reductase: QC764_0086770, QC764_110820, QC764_124450, QC764_506770.

Modules complete in this genome:
* beta-Oxidation, acyl-CoA synthesis (M00086)
